Organism: Floricoccus tropicus. Proteins placed by automatic annotation (unreviewed entries).

Sub-pathway: (4-hydroxyphenyl)pyruvate from prephenate (NAD(+) route)
Step 1 of 1: prephenate dehydrogenase (EC 1.3.1.12). Genes: BG261_09970 (A0A1E8GP14)
  prephenate + NAD(+) = 3-(4-hydroxyphenyl)pyruvate + CO2 + NADH [RHEA:13869]

Pathway: L-tyrosine biosynthesis (amino-acid biosynthesis) in Floricoccus tropicus.
